Pathway: Histidine metabolism - Schistosoma haematobium (urinary blood fluke)
KEGG pathway shx00340
Organism: Schistosoma haematobium (urinary blood fluke) (Eukaryotes > Animals > other Protostomes > Flatworms)
Derived from the reference map by orthology, which does not show that the pathway is active here.
Class: Metabolism > Amino acid metabolism

Reactions:
* Imidazole-4-acetaldehyde => Imidazole-4-acetate. Imidazole-4-acetaldehyde + NAD+ + H2O <=> Imidazole-4-acetate + NADH + H+ (R04065, EC 1.2.1.3). Catalysed by aldehyde dehydrogenase (NAD+): ALDH1B1 (MS3_00008074); aldehyde dehydrogenase family 9 member A1: ALDH9A1_3 (MS3_00009869).
* Histamine => Imidazole-4-acetaldehyde. Histamine + Oxygen + H2O <=> Imidazole-4-acetaldehyde + Ammonia + Hydrogen peroxide (R02150, EC 1.4.3.22). Catalysed by diamine oxidase: ABP1_1 (MS3_00004144).
* N-Methylhistamine => Methylimidazole acetaldehyde. N-Methylhistamine + H2O + Oxygen <=> Methylimidazole acetaldehyde + Ammonia + Hydrogen peroxide (R04674, EC 1.4.3.22). Catalysed by diamine oxidase: ABP1_1.
* Carnosine => beta-Alanyl-N(pi)-methyl-L-histidine. S-Adenosyl-L-methionine + Carnosine <=> S-Adenosyl-L-homocysteine + beta-Alanyl-N(pi)-methyl-L-histidine (R02144, EC 2.1.1.22). Catalysed by carnosine N-methyltransferase: CARNMT1_1 (MS3_00009376).
